# ErbB signaling pathway - Hippoglossus hippoglossus (Atlantic halibut)
KEGG pathway hhip04012
Organism: Hippoglossus hippoglossus (Atlantic halibut) (Eukaryotes > Animals > Fishes > other Teleostei)
Genes are placed on KEGG's reference pathway by orthology. The organism may not use every step.
Class: Environmental Information Processing > Signal transduction

Interactions and regulation (reference wiring, genes placed by orthology)
* Key: -> activation, -| inhibition, => induced expression, =| repressed expression, --- binding, -+- dissociation, ..> indirect effect, -/- lost interaction, ... state change.
* egf -> egfra/117753648 [EGFR]
* egfra/117753648 [EGFR] -> plcg1/plcg2/117759796 [PLCG1]; stat5a/117752427 [STAT5B]; crkl/crk/117774549 [CRK]; shc1 group (shc1, shc2, shc3, 117759303 [SHC4]) (phosphorylation)
* egfra/117753648 [EGFR] -> src/117761119 [SRC]; grb2b
* plcg1/plcg2/117759796 [PLCG1] is linked to camk2b1 group (camk2b1, camk2d2, camk2b2, camk2a, camk2g2, camk2d1, 117753018 [CAMK2]) via D-myo-Inositol 1,4,5-trisphosphate
* plcg1/plcg2/117759796 [PLCG1] is linked to prkcaa group (prkcaa, prkcg, si:ch73-374l24.1, 117764914 [PRKCB], 117765891 [PRKCB]) via Diacylglycerol
* src/117761119 [SRC] -> ptk2aa/117777069 [PTK2] (phosphorylation)
* crkl/crk/117774549 [CRK] -> abl1/abl2
* shc1 group -> grb2b
* grb2b -> sos2/117763559 [SOS]
* sos2/117763559 [SOS] -> kras/117763573 [HRAS]/zgc:55558
* kras/117763573 [HRAS]/zgc:55558 -> braf/raf1a/araf
* braf/raf1a/araf -> map2k1/map2k2a (phosphorylation)
* map2k1/map2k2a -> mapk3/mapk1 (phosphorylation)
* mapk3/mapk1 -> myca/mych; elk1 (phosphorylation)
* grb2b -> gab1/117751847 [GAB1]
* gab1/117751847 [GAB1] -> pik3cd group (pik3cd, pik3cb, pik3r3b, pik3r1, pik3r2, 117760503 [PIK3CA_B_D], 117778034 [PIK3CA_B_D], zgc:158659, 117760625 [PIK3R1_2_3], 117768381 [PIK3R1_2_3], 117778159 [PIK3R1_2_3])
* pik3cd group is linked to akt1 group (akt1, akt3b, akt2, akt3a, 117774515 [AKT]) via Phosphatidylinositol-3,4,5-trisphosphate
* akt1 group -> mtor (phosphorylation)
* akt1 group -| badb; gsk3ba; cdkn1ba/cdkn1bb; cdkn1d/cdkn1a (phosphorylation)
* mtor -> rps6kb1b/rps6kb1a/117765043 [RPS6KB] (phosphorylation)
* mtor -| 117768511 [EIF4EBP1]/117771452 [EIF4EBP1] (phosphorylation)
* egfra/117753648 [EGFR] -> plcg1/plcg2/117759796 [PLCG1]; cbl/cblb/117773983 [CBL]; stat5a/117752427 [STAT5B]; crkl/crk/117774549 [CRK] (phosphorylation)
* egfra/117753648 [EGFR] -> src/117761119 [SRC]; grb2b
* egfra/117753648 [EGFR] ..> nck1b/nck2a
* nck1b/nck2a -> pak1 group (pak1, pak2b, pak4, pak5, 117756654 [PAK2], 117773914 [PAK3], 117756618 [PAK6], 117758735 [PAK6])
* pak1 group ..> map2k4b/map2k4a/map2k7
* map2k4b/map2k4a/map2k7 -> mapk8b group (mapk8b, mapk9, mapk10, mapk8a) (phosphorylation)
* mapk8b group -> jun group (jun, 117771428 [JUN], 117771429 [JUN], 117778239 [JUN]); elk1 (phosphorylation)
* tgfa -> egfra/117753648 [EGFR]
* btc -> egfra/117753648 [EGFR]; 117754645 [ERBB4]/117776946 [ERBB4]
* 117754645 [ERBB4]/117776946 [ERBB4] -> shc1 group (phosphorylation)
* 117754645 [ERBB4]/117776946 [ERBB4] -> grb2b; pik3cd group
* 117754645 [ERBB4]/117776946 [ERBB4] -> stat5a/117752427 [STAT5B] (phosphorylation)
* hbegfa -> egfra/117753648 [EGFR]; 117754645 [ERBB4]/117776946 [ERBB4]
* 117768440 [EREG] -> egfra/117753648 [EGFR]; 117754645 [ERBB4]/117776946 [ERBB4]
* erbb2 -> shc1 group (phosphorylation)
* erbb2 -> grb2b
* nrg2b/nrg2a -> erbb3a/erbb3b; 117754645 [ERBB4]/117776946 [ERBB4]
* erbb3a/erbb3b -> pik3cd group
* the complex of erbb3a/erbb3b + erbb2 -> shc1 group (phosphorylation)
* the complex of erbb3a/erbb3b + erbb2 -> grb2b
* nrg3b/117775156 [NRG3] -> 117754645 [ERBB4]/117776946 [ERBB4]
* 117762576 [NRG4] -> 117754645 [ERBB4]/117776946 [ERBB4]
* the complex of 117754645 [ERBB4]/117776946 [ERBB4] + erbb2 -> shc1 group (phosphorylation)
* the complex of 117754645 [ERBB4]/117776946 [ERBB4] + erbb2 -> grb2b; pik3cd group

Genes
* 117760503: phosphatidylinositol 4,5-bisphosphate 3-kinase catalytic subunit alpha isoform-like [K00922; EC 2.7.1.153]
* pik3cd (117764692): phosphatidylinositol 4,5-bisphosphate 3-kinase catalytic subunit delta isoform isoform X1 [K00922; EC 2.7.1.153]
* pik3cb (117772752): phosphatidylinositol 4,5-bisphosphate 3-kinase catalytic subunit beta isoform [K00922; EC 2.7.1.153]
* 117778034: phosphatidylinositol 4,5-bisphosphate 3-kinase catalytic subunit alpha isoform [K00922; EC 2.7.1.153]
* zgc:158659 (117779227): phosphatidylinositol 4,5-bisphosphate 3-kinase catalytic subunit alpha isoform [K00922; EC 2.7.1.153]
* 117759796: 1-phosphatidylinositol 4,5-bisphosphate phosphodiesterase gamma-1-like isoform X1 [K01116; EC 3.1.4.11]
* plcg1 (117764528): 1-phosphatidylinositol 4,5-bisphosphate phosphodiesterase gamma-1 [K01116; EC 3.1.4.11]
* badb (117752269): BCL2 associated agonist of cell death b [K02158]
* pik3r3b (117760130): phosphoinositide-3-kinase, regulatory subunit 3b (gamma) isoform X1 [K02649]
* 117760625: phosphoinositide-3-kinase regulatory subunit alpha/beta/delta [K02649]
* 117768381: phosphoinositide-3-kinase regulatory subunit alpha/beta/delta [K02649]
* pik3r1 (117771255): phosphatidylinositol 3-kinase regulatory subunit alpha [K02649]
* pik3r2 (117777997): phosphatidylinositol 3-kinase regulatory subunit beta [K02649]
* 117778159: phosphoinositide-3-kinase regulatory subunit alpha/beta/delta [K02649]
* si:ch73-374l24.1 (117765921): LOW QUALITY PROTEIN: protein kinase C alpha type [K02677; EC 2.7.11.13]
* prkcaa (117765927): protein kinase C, alpha, a isoform X1 [K02677; EC 2.7.11.13]
* 117763573: GTPase HRas [K02833]
* gsk3ba (117755469): glycogen synthase kinase-3 beta isoform X1 [K03083; EC 2.7.11.26]
* sos2 (117756659): son of sevenless homolog 2 isoform X1 [K03099]
* 117763559: son of sevenless [K03099]
* egf (117769534): pro-epidermal growth factor [K04357]
* 117753648: melanoma receptor tyrosine-protein kinase-like isoform X1 [K04361; EC 2.7.10.1]
* egfra (117777712): epidermal growth factor receptor [K04361; EC 2.7.10.1]
* grb2b (117766449): growth factor receptor-bound protein 2b isoform X1 [K04364]
* braf (117757425): serine/threonine-protein kinase B-raf isoform X1 [K04365; EC 2.7.11.1]
* raf1a (117765330): raf-1 proto-oncogene, serine/threonine kinase a isoform X1 [K04366; EC 2.7.11.1]
* map2k1 (117763104): dual specificity mitogen-activated protein kinase kinase 1 isoform X1 [K04368; EC 2.7.12.2]
* map2k2a (117759678): dual specificity mitogen-activated protein kinase kinase 2a [K04369; EC 2.7.12.2]
* mapk3 (117766747): mitogen-activated protein kinase 3 [K04371; EC 2.7.11.24]
* mapk1 (117767997): mitogen-activated protein kinase 1 [K04371; EC 2.7.11.24]
* elk1 (117764306): ETS domain-containing protein Elk-3 [K04375]
* myca (117754053): transcriptional regulator Myc-A isoform X1 [K04377]
* mych (117761588): myelocytomatosis oncogene homolog [K04377]
* pak1 (117773302): serine/threonine-protein kinase PAK 1 isoform X1 [K04409; EC 2.7.11.1]
* 117756654: serine/threonine-protein kinase PAK 2-like isoform X1 [K04410; EC 2.7.11.1]
* pak2b (117759701): serine/threonine-protein kinase PAK 2b [K04410; EC 2.7.11.1]
* map2k4b (117752531): dual specificity mitogen-activated protein kinase kinase 4b isoform X1 [K04430; EC 2.7.12.2]
* map2k4a (117766200): dual specificity mitogen-activated protein kinase kinase 4a isoform X1 [K04430; EC 2.7.12.2]
* map2k7 (117762324): dual specificity mitogen-activated protein kinase kinase 7 isoform X1 [K04431; EC 2.7.12.2]
* crkl (117771643): crk-like protein [K04438]
* crk (117772555): adapter molecule crk [K04438]
* 117774549: C-crk adapter molecule crk [K04438]
* mapk8b (117752542): mitogen-activated protein kinase 8 isoform X1 [K04440; EC 2.7.11.24]
* mapk9 (117769257): mitogen-activated protein kinase 9 [K04440; EC 2.7.11.24]
* mapk10 (117772227): mitogen-activated protein kinase 10 isoform X1 [K04440; EC 2.7.11.24]
* mapk8a (117775780): mitogen-activated protein kinase 8 isoform X1 [K04440; EC 2.7.11.24]
* jun (117760139): transcription factor AP-1 [K04448]
* 117771428: transcription factor jun-D-like [K04448]
* 117771429: transcription factor jun-D-like [K04448]
* 117778239: transcription factor AP-1-like [K04448]
* akt1 (117755641): RAC-alpha serine/threonine-protein kinase [K04456; EC 2.7.11.1]
* akt3b (117764087): RAC-gamma serine/threonine-protein kinase [K04456; EC 2.7.11.1]
* akt2 (117772327): RAC-beta serine/threonine-protein kinase [K04456; EC 2.7.11.1]
* 117774515: RAC-beta serine/threonine-protein kinase-like isoform X1 [K04456; EC 2.7.11.1]
* akt3a (117775231): RAC-gamma serine/threonine-protein kinase [K04456; EC 2.7.11.1]
* 117753018: calcium/calmodulin-dependent protein kinase type II subunit gamma-like isoform X1 [K04515; EC 2.7.11.17]
* camk2b1 (117768514): calcium/calmodulin-dependent protein kinase (CaM kinase) II beta 1 isoform X1 [K04515; EC 2.7.11.17]
* camk2d2 (117770808): calcium/calmodulin-dependent protein kinase type II delta 2 chain isoform X1 [K04515; EC 2.7.11.17]
* camk2b2 (117771908): calcium/calmodulin-dependent protein kinase type II subunit beta isoform X1 [K04515; EC 2.7.11.17]
* camk2a (117774683): calcium/calmodulin-dependent protein kinase type II subunit alpha isoform X1 [K04515; EC 2.7.11.17]
* camk2g2 (117775463): calcium/calmodulin-dependent protein kinase type II subunit gamma isoform X1 [K04515; EC 2.7.11.17]
* camk2d1 (117779173): calcium/calmodulin-dependent protein kinase type II delta 1 chain isoform X1 [K04515; EC 2.7.11.17]
* 117765043: ribosomal protein S6 kinase beta-2-like isoform X1 [K04688; EC 2.7.11.1]
* rps6kb1b (117772697): ribosomal protein S6 kinase beta-1 [K04688; EC 2.7.11.1]
* rps6kb1a (117774099): ribosomal protein S6 kinase beta-1 isoform X1 [K04688; EC 2.7.11.1]
* cbl (117772967): E3 ubiquitin-protein ligase CBL isoform X1 [K04707; EC 2.3.2.27]
* 117773983: E3 ubiquitin-protein ligase CBL-like [K04707; EC 2.3.2.27]
* erbb2 (117752732): receptor tyrosine-protein kinase erbB-2 isoform X1 [K05083; EC 2.7.10.1]
* erbb3a (117761286): receptor tyrosine-protein kinase erbB-3a [K05084; EC 2.7.10.1]
* erbb3b (117764120): receptor tyrosine-protein kinase erbB-3b [K05084; EC 2.7.10.1]
* 117754645: receptor tyrosine-protein kinase erbB-4-like isoform X1 [K05085; EC 2.7.10.1]
* 117776946: receptor tyrosine-protein kinase erbB-4-like isoform X1 [K05085; EC 2.7.10.1]
* nrg2b (117769870): neuregulin 2 [K05456]
* nrg2a (117774529): neuregulin 2 [K05456]
* nrg3b (117752870): neuregulin 3 [K05457]
* 117775156: neuregulin 3 [K05457]
* 117762576: neuregulin 4 [K05458]
* 117761119: proto-oncogene tyrosine-protein kinase Src-like isoform X1 [K05704; EC 2.7.10.2]
* src (117764349): proto-oncogene tyrosine-protein kinase Src isoform X1 [K05704; EC 2.7.10.2]
* ptk2aa (117770382): protein tyrosine kinase 2aa isoform X1 [K05725; EC 2.7.10.2]
* 117777069: focal adhesion kinase 1-like isoform X1 [K05725; EC 2.7.10.2]
* 117773914: serine/threonine-protein kinase PAK 3 isoform X1 [K05733; EC 2.7.11.1]
* pak4 (117773297): serine/threonine-protein kinase PAK 4 isoform X1 [K05734; EC 2.7.11.1]
* 117756618: serine/threonine-protein kinase PAK 6 [K05735; EC 2.7.11.1]
* 117758735: serine/threonine-protein kinase PAK 6-like [K05735; EC 2.7.11.1]
* pak5 (117758567): serine/threonine-protein kinase PAK 5 isoform X1 [K05736; EC 2.7.11.1]
* plcg2 (117763823): 1-phosphatidylinositol 4,5-bisphosphate phosphodiesterase gamma-2 [K05859; EC 3.1.4.11]
* shc1 (117776519): SHC-transforming protein 1 isoform X1 [K06279]
* abl1 (117771273): tyrosine-protein kinase ABL1 isoform X1 [K06619; EC 2.7.10.2]
* cdkn1ba (117756987): cyclin-dependent kinase inhibitor 1Ba [K06624]
* cdkn1bb (117762828): cyclin-dependent kinase inhibitor 1Bb [K06624]
* cdkn1d (117757274): cyclin-dependent kinase inhibitor 1D [K06625]
* cdkn1a (117761857): cyclin-dependent kinase inhibitor 1 isoform X1 [K06625]
* mtor (117764442): serine/threonine-protein kinase mTOR [K07203; EC 2.7.11.1]
* 117768511: eukaryotic translation initiation factor 4E binding protein 1 [K07205]
* 117771452: eukaryotic translation initiation factor 4E binding protein 1 [K07205]
* nck1b (117753818): NCK adaptor protein 1 [K07365]
* kras (117762987): GTPase KRas isoform X1 [K07827]
* zgc:55558 (117766775): GTPase HRas [K07827]
* hbegfa (117769760): heparin-binding EGF-like growth factor a [K08523]
* tgfa (117761975): protransforming growth factor alpha isoform X1 [K08774]
* araf (117767832): serine/threonine-protein kinase A-Raf [K08845; EC 2.7.11.1]
* abl2 (117759960): tyrosine-protein kinase ABL2 isoform X1 [K08887; EC 2.7.10.2]
* 117751847: GRB2-associated-binding protein 1-like [K09593]
* gab1 (117765420): GRB2-associated-binding protein 1 isoform X1 [K09593]
* btc (117772084): probetacellulin isoform X1 [K09783]
* 117768440: epiregulin [K09784]
* 117752427: signal transducer and activator of transcription 5B-like isoform X1 [K11224]
* stat5a (117766855): signal transducer and activator of transcription 5A [K11224]
* shc2 (117760743): SHC-transforming protein 2 isoform X1 [K17447]
* shc3 (117771278): SHC-transforming protein 3 [K17448]
* 117759303: SHC-transforming protein 4 [K17449]
* 117764914: protein kinase C beta type isoform X1 [K19662; EC 2.7.11.13]
* 117765891: protein kinase C beta type-like isoform X1 [K19662; EC 2.7.11.13]
* prkcg (117777363): protein kinase C alpha type [K19663; EC 2.7.11.13]
* nck2a (117755064): NCK adaptor protein 2 [K19862]
* cblb (117774511): E3 ubiquitin-protein ligase CBL-B-B [K22517; EC 2.3.2.27]
